NAD+ metabolism
Organism: Equus caballus. WikiPathways WP3644.
This pathway was inferred from Homo sapiens pathway WP3644.gpml (WP3644_r137776) with a 95.0% conversion rate.
Classified as: nicotinamide adenine dinucleotide metabolic pathway; classic metabolic pathway

NAD+ metabolism in different cellular compartments. The different precursors to intracellular NAD metabolism - tryptophan, nicotinic acid (NA), nicotinamide, NR, and NMN - are shown, along with their extra-cellular metabolism by CD38 and CD73. The cytoplasmic and nuclear NAD+ pools probably equilibrate by diffusion through the nuclear pore. However, the mitochondrial membrane is impermeable to both NAD+ and NADH. Reducing equivalents generated by glycolysis are transferred to the mitochondrial matrix via the malate/aspartate shuttle and the glyceraldehyde-3-phosphate shuttle. The resulting mitochondrial NADH (malate/aspartate shuttle) is oxidized by complex I in the electron transport chain, whereas the resulting FADH2 (glyceraldehyde-3-phosphate shuttle) is oxidized by complex II. In each of the three compartments, different NAD+-consuming enzymes lead to the generation of nicotinamide, which is recycled via the NAD+ salvage pathway. Different forms of the NMNAT enzyme and sirtuins are localized in different compartments. The nature of the salvage pathway for NAD+ in mitochondria has not been fully resolved, although NMNAT3 has been found in mitochondria.

Proteins on this pathway have targeted assays available via the CPTAC Assay Portal.

Interactions:
- NAD -> Nicotinamide (catalysed by CD38)
- Nicotinamide -> Nicotinamide
- Nicotinamide -> Nicotinamide ribotide (also taking part, side not shown in the drawing: PRPP)
- Nicotinamide ribotide -> NAD (catalysed by NMNAT2)
- NAD + Pyruvate -> NADH + Lactate + [Glycolysis] (with [Glycolysis])
- NAD -> Nicotinamide (catalysed by (ART, PARP1), (SIRT1, SIRT2))
- NAD -> NADP (catalysed by NADK)
- NADH -> [Malate/aspartate shuttle] [mitochondria]
- NADH -> [Glyceraldehyde 3-phosphate shuttle] [mitochondria]
- [Malate/aspartate shuttle] [mitochondria] -> NADH [mitochondria]
- NADH [mitochondria] <-> NAD [mitochondria] (also taking part, side not shown in the drawing: [TCA Cycle] [mitochondria])
- NAD [mitochondria] -> Nicotinamide [mitochondria] (catalysed by (SIRT3, SIRT4, SIRT5))
- Nicotinamide [mitochondria] -> Nicotinamide mononucleotide [mitochondria] (catalysed by NAMPT [mitochondria]; dashed line)
- Nicotinamide mononucleotide [mitochondria] -> NAD [mitochondria] (catalysed by NMNAT3 [mitochondria]; dashed line)
- [Glyceraldehyde 3-phosphate shuttle] [mitochondria] -> FADH2 [mitochondria]
- FADH2 [mitochondria] -> FADH [mitochondria]
- Nicotinamide -> Nicotinamide ribotide (catalysed by NAMPT)
- NADP <-> NADPH
- NAD -> Nicotinamide ribotide (catalysed by NT5E)
- Nicotinamide ribotide -> Nicotinamide riboside (catalysed by NT5E)
- Nicotinamide riboside -> Nicotinamide riboside
- Nicotinamide riboside -> Nicotinamide ribotide (also taking part, side not shown in the drawing: dATP; catalysed by NRK)
- L-Tryptophan -> L-Tryptophan [mitochondria]
- L-Tryptophan [mitochondria] -> Nicotinic acid mononucleotide
- Nicotinic acid mononucleotide -> NAD
- Nicotinic acid -> Nicotinamide
- Nicotinamide -> Nicotinic acid mononucleotide
- NADH [nucleus] -> NADH (dashed line)
- NADH [nucleus] <-> NAD [nucleus]
- NAD [nucleus] -> NAD (dashed line)
- NAD [nucleus] -> Nicotinamide [nucleus] (catalysed by PARP1 [nucleus], (SIRT1, SIRT2, SIRT5, SIRT6, SIRT7))
- Nicotinamide [nucleus] -> Nicotinamide (dashed line)
- Nicotinamide [nucleus] -> Nicotinamide ribotide [nucleus] (catalysed by NAMPT [nucleus])
- Nicotinamide ribotide [nucleus] -> NAD [nucleus] (catalysed by NMNAT1 [nucleus])

Genes and proteins (16): NT5E, NADK, NMNAT1, NAMPT, NMNAT2, PARP1, NMNAT3, NRK, CD38, SIRT1, SIRT2, SIRT5, SIRT6, SIRT7, SIRT3, SIRT4

Metabolites: PRPP, dATP, L-Tryptophan, NADP, Nicotinamide ribotide, NAD, FADH2, NADH, Nicotinic acid mononucleotide, FADH, Nicotinamide riboside, Pyruvate, Nicotinic acid, Nicotinamide, NADPH, Nicotinamide mononucleotide, Lactate

Linked pathways: Glycolysis; TCA Cycle; Glyceraldehyde 3-phosphate shuttle; Malate/aspartate shuttle
Diagram labels: Cytoplasm; Mitochondria; Electron transport chain; Nucleus
References:
- Verdin E (2015) NAD⁺ in aging, metabolism, and neurodegeneration. Science. PMID 26785480